Dimethylallyl diphosphate biosynthesis in Halorubrum lacusprofundi ATCC 49239

Class: Isoprenoid biosynthesis. Proteins placed by automatic annotation (unreviewed entries).

Other members. Genes: Hlac_1959 (B9LQB6)
